Organism: Anaerocolumna xylanovorans DSM 12503. Proteins placed by automatic annotation (unreviewed entries).

Sub-pathway: prephenate from chorismate
Step 1 of 1: chorismate mutase (EC 5.4.99.5); prephenate dehydratase (EC 4.2.1.51). Genes: SAMN02745217_03741 (A0A1M7YJ33)
  chorismate = prephenate [RHEA:13897]
  prephenate + H(+) = 3-phenylpyruvate + CO2 + H2O [RHEA:21648]

Pathway: prephenate biosynthesis (metabolic intermediate biosynthesis) in Anaerocolumna xylanovorans DSM 12503.
